Threonine and Lysine Metabolism in Paenibacillus apiarius NRRL B 23460
Subsystem of EMBL GEMs Paenibacillus apiarius NRRL B 23460, a genome-scale metabolic model of Paenibacillus apiarius NRRL B 23460. It holds 14 reactions and 20 genes.
The model file names no subsystems; reactions are grouped by the subsystem or pathway that their identifiers have in BiGG, VMH, KEGG or MetaCyc, so a group may be only a fragment of its pathway.

- L-Aspartate + ATP ⇌ 4-Phospho-L-aspartate + ADP in the cytosol. Aspartate kinase (EC 2.7.2.4), encoded by dapG [WP_087432893_1] or WP_087433736.1.
- L-Aspartate 4-semialdehyde + NADP+ + Phosphate ⇌ 4-Phospho-L-aspartate + H+ + NADPH in the cytosol. Aspartate-semialdehyde dehydrogenase (EC 1.2.1.11), encoded by WP_087432892.1.
- L-Allo-threonine + NADP+ ⇌ L-2-Amino-3-oxobutanoate + H+ + NADPH in the cytosol. L-allo-threonine dehydrogenase (EC 1.1.1.381), encoded by WP_087434675.1.
- L-Homoserine + NADP+ ⇌ L-Aspartate 4-semialdehyde + H+ + NADPH in the cytosol. Homoserine dehydrogenase (NADPH) (EC 1.1.1.3), encoded by WP_087436114.1.
- L-Aspartate 4-semialdehyde + Pyruvate → 2,3-Dihydrodipicolinate + H+ + 2 H2O in the cytosol. Dihydrodipicolinate synthase, encoded by WP_087432894.1 or WP_087432993.1.
- 2,3-Dihydrodipicolinate + H+ + NADPH → NADP+ + 2,3,4,5-Tetrahydrodipicolinate in the cytosol. Dihydrodipicolinate reductase (NADPH) (EC 1.3.1.26), encoded by WP_087432246.1 or WP_087435418.1.
- H2O + Succinyl-CoA + 2,3,4,5-Tetrahydrodipicolinate → CoA + N-Succinyl-2-L-amino-6-oxoheptanedioate in the cytosol. Tetrahydrodipicolinate succinylase (EC 2.3.1.117), encoded by JSQ80_RS11605 [WP_087434397_1].
- 2-Oxoglutarate + N-Succinyl-LL-2,6-diaminoheptanedioate ⇌ L-Glutamate + N-Succinyl-2-L-amino-6-oxoheptanedioate in the cytosol. Succinyldiaminopimelate transaminase (EC 2.6.1.17), encoded by WP_087432652.1 or WP_087435272.1.
- ATP + L-Homoserine → ADP + H+ + O-Phospho-L-homoserine in the cytosol. Homoserine kinase (EC 2.7.1.39), encoded by WP_087431907.1 or WP_087436116.1.
- H2O + O-Phospho-L-homoserine → Phosphate + L-Threonine in the cytosol. Threonine synthase (EC 4.2.3.1), encoded by thrC [WP_087436115_1].
- H2O + N-Succinyl-LL-2,6-diaminoheptanedioate → LL-2,6-Diaminoheptanedioate + Succinate in the cytosol. Succinyl-diaminopimelate desuccinylase (EC 3.5.1.18), encoded by WP_087431949.1 or WP_087435016.1.
- LL-2,6-Diaminoheptanedioate ⇌ Meso-2,6-Diaminoheptanedioate in the cytosol. Diaminopimelate epimerase (EC 5.1.1.7), encoded by WP_087432720.1.
- Meso-2,6-Diaminoheptanedioate + H+ → CO2 + L-Lysine in the cytosol. Diaminopimelate decarboxylase (EC 4.1.1.20), encoded by lysA [WP_087433164_1].
- H+ + L-Lysine → 1,5-Diaminopentane + CO2 in the cytosol. Lysine decarboxylase (EC 4.1.1.18), encoded by WP_087434364.1.

Genes: WP_087432892.1, dapG, WP_087433736.1, WP_087434675.1, lysA, WP_087432720.1, WP_087432246.1, WP_087435418.1, WP_087432894.1, WP_087432993.1, WP_087436114.1, WP_087431907.1, WP_087436116.1, WP_087434364.1, WP_087431949.1, WP_087435016.1, WP_087432652.1, WP_087435272.1, JSQ80_RS11605, thrC